Pathway: Secondary bile acid biosynthesis - Phocaeicola salanitronis
KEGG pathway bsa00121
Organism: Phocaeicola salanitronis (Prokaryotes > Bacteria > Bacteroidota > Phocaeicola)
Derived from the reference map by orthology, which does not show that the pathway is active here.
Class: Metabolism > Lipid metabolism

[Genes]
Bacsa_1560: Choloylglycine hydrolase [K01442; EC 3.5.1.24]
